Organism: Aquilegia oxysepala
Source: MapMan bin assignment (PLAZA 5.0)

Genes assigned to this bin (2):
- Aqoxy4G02674
- Aqoxy4G02679

MapMan bin: Redox homeostasis > thiol-based redox regulation > peroxiredoxin activities > typical 2-Cys peroxiredoxin (2-CysPrx)
Identifier: 10.4.2.1
Parent bin: Redox homeostasis > thiol-based redox regulation > peroxiredoxin activities
